One subsystem of Aliivibrio_finisterrensis_MAG_02_testmultiplegenomes (TheMEMOLab/SalmonMicrobialGenomeAtlas_SMGA), a genome-scale metabolic model of Aliivibrio finisterrensis: 16 reactions and 19 genes.
The model file names no subsystems; reactions are grouped by the subsystem or pathway that their identifiers have in BiGG, VMH, KEGG or MetaCyc, so a group may be only a fragment of its pathway.

1. S Adenosyl L homocysteine hydrolase, EC 3.3.1.1
   H2O + S-Adenosyl-L-homocysteine -> Adenosine + L-Homocysteine  (cytosol)
   Genes: unknown gene

2. 5 Methyltetrahydrofolate L homocysteine S methyltransferase, EC 2.1.1.13
   L-Homocysteine + 5-Methyltetrahydrofolate <-> L-Methionine + 5,6,7,8-Tetrahydrofolate  (cytosol)
   Genes: Aliivibrio_finisterrensis_MAG_02__testmultiplegenomes.RAST.CDS.4155 or Aliivibrio_finisterrensis_MAG_02__testmultiplegenomes.RAST.CDS.4226

3. ATP L methionine S adenosyltransferase, EC 2.5.1.6
   ATP + H2O + L-Methionine -> H+ + Phosphate + Diphosphate + S-Adenosyl-L-methionine  (cytosol)
   Genes: Aliivibrio_finisterrensis_MAG_02__testmultiplegenomes.RAST.CDS.3558

4. 5 Methyltetrahydropteroyltri L glutamate L homocysteine S methyltransferase, EC 2.1.1.14
   L-Homocysteine + 5mthglu <-> L-Methionine + thglu  (cytosol)
   Genes: Aliivibrio_finisterrensis_MAG_02__testmultiplegenomes.RAST.CDS.3434

5. L methionine oxidized thioredoxin S oxidoreductase, EC 1.8.4.13, 1.8.4.14
   H2O + L-Methionine + Oxidized thioredoxin <-> Reduced thioredoxin + L-Methionine Sulfoxide  (cytosol)
   Genes: (Aliivibrio_finisterrensis_MAG_02__testmultiplegenomes.RAST.CDS.4502 or Aliivibrio_finisterrensis_MAG_02__testmultiplegenomes.RAST.CDS.4303) or Aliivibrio_finisterrensis_MAG_02__testmultiplegenomes.RAST.CDS.3859

6. S Adenosyl L homocysteine homocysteinylribohydrolase, EC 3.2.2.9
   H2O + S-Adenosyl-L-homocysteine <-> Adenine + S-Ribosyl-L-homocysteine  (cytosol)
   Genes: Aliivibrio_finisterrensis_MAG_02__testmultiplegenomes.RAST.CDS.2350

7. Methylthioadenosine methylthioribohydrolase, EC 3.2.2.16, 3.2.2.9
   H2O + 5-Methylthioadenosine <-> Adenine + 5-Methylthio-D-ribose  (cytosol)
   Genes: Aliivibrio_finisterrensis_MAG_02__testmultiplegenomes.RAST.CDS.2350 and Aliivibrio_finisterrensis_MAG_02__testmultiplegenomes.RAST.CDS.2350

8. acetyl CoA L serine O acetyltransferase, EC 2.3.1.30
   Acetyl-CoA + L-Serine -> CoA + O-Acetyl-L-serine  (cytosol)
   Genes: Aliivibrio_finisterrensis_MAG_02__testmultiplegenomes.RAST.CDS.1909

9. O3 acetyl L serine hydrogen sulfide 2 amino 2 carboxyethyltransferase, EC 2.5.1.47, 2.5.1.65
   O-Acetyl-L-serine + Hydrogen sulfide -> Acetate + L-Cysteine  (cytosol)
   Genes: Aliivibrio_finisterrensis_MAG_02__testmultiplegenomes.RAST.CDS.5474

10. O Acetyl L homoserine succinate lyase adding cysteine, EC 2.5.1.48
   L-Cysteine + O Acetyl L homoserine <-> H+ + Acetate + L-Cystathionine  (cytosol)
   Genes: Aliivibrio_finisterrensis_MAG_02__testmultiplegenomes.RAST.CDS.349 or Aliivibrio_finisterrensis_MAG_02__testmultiplegenomes.RAST.CDS.788 or Aliivibrio_finisterrensis_MAG_02__testmultiplegenomes.RAST.CDS.508

11. RXN 721d
   L-Cysteine + O Acetyl L homoserine <-> H+ + Acetate + L-Cystathionine  (cytosol)
   Genes: Aliivibrio_finisterrensis_MAG_02__testmultiplegenomes.RAST.CDS.788 or Aliivibrio_finisterrensis_MAG_02__testmultiplegenomes.RAST.CDS.508 or Aliivibrio_finisterrensis_MAG_02__testmultiplegenomes.RAST.CDS.349

12. O Succinyl L homoserine succinate lyase adding cysteine, EC 2.5.1.48, 4.2.99.9
   L-Cysteine + O-Succinyl-L-homoserine <-> H+ + Succinate + L-Cystathionine  (cytosol)
   Genes: Aliivibrio_finisterrensis_MAG_02__testmultiplegenomes.RAST.CDS.349 or Aliivibrio_finisterrensis_MAG_02__testmultiplegenomes.RAST.CDS.508 or Aliivibrio_finisterrensis_MAG_02__testmultiplegenomes.RAST.CDS.788

13. L Cysteine 2 oxoglutarate aminotransferase, EC 2.6.1.1, 2.6.1.3
   2-Oxoglutarate + L-Cysteine <-> L-Glutamate + Mercaptopyruvate  (cytosol)
   Genes: Aliivibrio_finisterrensis_MAG_02__testmultiplegenomes.RAST.CDS.5145 or Aliivibrio_finisterrensis_MAG_02__testmultiplegenomes.RAST.CDS.5418 or Aliivibrio_finisterrensis_MAG_02__testmultiplegenomes.RAST.CDS.3920 or Aliivibrio_finisterrensis_MAG_02__testmultiplegenomes.RAST.CDS.3673 or Aliivibrio_finisterrensis_MAG_02__testmultiplegenomes.RAST.CDS.3107

14. Succinyl CoA L homoserine O succinyltransferase, EC 2.3.1.46
   Succinyl-CoA + L-Homoserine -> CoA + O-Succinyl-L-homoserine  (cytosol)
   Genes: Aliivibrio_finisterrensis_MAG_02__testmultiplegenomes.RAST.CDS.2084

15. O Succinyl L homoserine succinate lyase deaminating 2 oxobutanoate forming, EC 2.5.1.48, 4.3.1.-
   H2O + O-Succinyl-L-homoserine -> H+ + Ammonium + Succinate + 2-Oxobutanoate  (cytosol)
   Genes: Aliivibrio_finisterrensis_MAG_02__testmultiplegenomes.RAST.CDS.508 or Aliivibrio_finisterrensis_MAG_02__testmultiplegenomes.RAST.CDS.788 or Aliivibrio_finisterrensis_MAG_02__testmultiplegenomes.RAST.CDS.349

16. O4 succinyl L homoserine hydrogen sulfide S 3 amino 3 carboxypropyltransferase, EC 2.5.1.-, 2.5.1.48
   Hydrogen sulfide + O-Succinyl-L-homoserine -> L-Homocysteine + Succinate  (cytosol)
   Genes: Aliivibrio_finisterrensis_MAG_02__testmultiplegenomes.RAST.CDS.508 or Aliivibrio_finisterrensis_MAG_02__testmultiplegenomes.RAST.CDS.788 or Aliivibrio_finisterrensis_MAG_02__testmultiplegenomes.RAST.CDS.349

Subsystem: Cysteine and methionine metabolism